Synthesis of IPs in the nucleus

Organism: Rattus norvegicus
Source: Reactome R-RNO-1855191; GO: inositol phosphate metabolic process (GO:0043647)

Inferred computationally, by protein orthology, from the curated human pathway; names of forms and residue numbers follow that pathway's proteins.

References, PMID: 20359876, 17412958, 12027805, 11502751, 16781889, 18355727, 12223481, 16293229, 10827188, 11331907, 17943301

Parent pathway: Inositol phosphate metabolism

Steps, following the curated links (steps without a link are placed after those that make their inputs):

1. I(1,4,5)P3 is phosphorylated to I(1,3,4,5)P4 by IPMK in the nucleus
ATP + IP3 => H+ + I(1,3,4,5)P4 + ADP
Location: nucleoplasm
Catalyst: IPMK, inositol-1,4,5-trisphosphate 3-kinase activity (EC 2.7.1.127)
Where:
  IP3 = 1D-myo-inositol 1,4,5-trisphosphate(6-)
  I(1,3,4,5)P4 = 1D-myo-inositol 1,3,4,5-tetrakisphosphate(8-)
References, PMID: 12027805, 12223481, 16293229
Follows, from another pathway: I(1,4,5)P3 transports from the cytosol to the nucleus (in IP3 and IP4 transport between cytosol and nucleus)
Followed by: step 2

2. I(1,3,4,5)P4 is phosphorylated to I(1,3,4,5,6)P5 by IPMK in the nucleus
ATP + I(1,3,4,5)P4 => I(1,3,4,5,6)P5 + ADP
Location: nucleoplasm
Catalyst: IPMK, inositol-1,3,4,5-tetrakisphosphate 6-kinase activity (EC 2.7.1.151)
Where:
  I(1,3,4,5,6)P5 = myo-inositol 1,3,4,5,6-pentakisphosphate(10-)
References, PMID: 12027805, 16293229
Follows, from another pathway: I(1,3,4,5)P4 transports from the cytosol to the nucleus (in IP3 and IP4 transport between cytosol and nucleus)
Followed by: step 5, step 8
Leads on, in another pathway, to: I(1,3,4,5,6)P5 transports from the nucleus to the cytosol (in IPs transport between nucleus and cytosol)

3. I(1,4,5,6)P4 is phosphorylated to I(1,3,4,5,6)P5 by IPMK in the nucleus
ATP + I(1,4,5,6)P4 => I(1,3,4,5,6)P5 + H+ + ADP
Location: nucleoplasm
Catalyst: IPMK, inositol-1,4,5,6-tetrakisphosphate 3-kinase activity (EC 2.7.1.151)
Where:
  I(1,4,5,6)P4 = 1D-myo-inositol 1,4,5,6-tetrakisphosphate(8-)
References, PMID: 12027805, 16293229
Followed by: step 5, step 8
Leads on, in another pathway, to: I(1,3,4,5,6)P5 transports from the nucleus to the cytosol (in IPs transport between nucleus and cytosol)

4. I(1,3,4,6)P4 is phosphorylated to I(1,3,4,5,6)P5 by IPMK in the nucleus
ATP + I(1,3,4,6)P4 => I(1,3,4,5,6)P5 + H+ + ADP
Location: nucleoplasm
Catalyst: IPMK, inositol-1,3,4,6-tetrakisphosphate 5-kinase activity (EC 2.7.1.140, 2.7.1.151)
Where:
  I(1,3,4,6)P4 = myo-inositol 1,3,4,6-tetrakisphosphate(8-)
References, PMID: 12223481, 16293229
Follows, from another pathway: I(1,3,4,6)P4 transports from the cytosol to the nucleus (in IP3 and IP4 transport between cytosol and nucleus)
Followed by: step 5, step 8
Leads on, in another pathway, to: I(1,3,4,5,6)P5 transports from the nucleus to the cytosol (in IPs transport between nucleus and cytosol)

5. I(1,3,4,5,6)P5 is phosphorylated to IP6 by IPPK (IP5-2K) in the nucleus
I(1,3,4,5,6)P5 + ATP => IP6 + H+ + ADP
Location: nucleoplasm
Catalyst: IPPK, inositol-1,3,4,5,6-pentakisphosphate 2-kinase activity (EC 2.7.1.158)
Where:
  IP6 = myo-inositol hexakisphosphate(12-)
References, PMID: 12084730, 17705785, 17702752
Followed by: step 6

6. IP6 is phosphorylated to 5-PP-IP5 by IP6K1/2 in the nucleus
ATP + IP6 => 5-PP-IP5 + ADP
Location: nucleoplasm
Catalyst: IP6K1/2, inositol hexakisphosphate kinase activity
Where:
  5-PP-IP5 = 5-diphospho-1D-myo-inositol pentakisphosphate(13-)
  IP6K1/2 = any of IP6K1, IP6K2
References, PMID: 17412958, 11502751, 18355727
Follows, from another pathway: IP6 transports from the cytosol to the nucleus (in IP6 and IP7 transport between cytosol and nucleus)
Followed by: step 7
Leads on, in another pathway, to: 5-PP-IP5 transports from the nucleus to the cytosol (in IPs transport between nucleus and cytosol)

7. 5-PP-IP5 is phosphorylated to 5-PPP-IP5 by IP6K1/2 in the nucleus
5-PP-IP5 + ATP => 5-PPP-IP5 + ADP
Location: nucleoplasm
Catalyst: IP6K1/2, inositol 5-diphosphate pentakisphosphate 5-kinase activity (EC 2.7.1)
Where:
  5-PPP-IP5 = 5-triphospho-1D-myo-inositol 1,2,3,4,6-pentakisphosphate
References, PMID: 11502751, 18355727

8. I(1,3,4,5,6)P5 is phosphorylated to 5-PP-IP4 by IP6K1/2 in the nucleus
I(1,3,4,5,6)P5 + ATP => 5-PP-IP4 + ADP
Location: nucleoplasm
Catalyst: IP6K1/2, inositol-1,3,4,5,6-pentakisphosphate kinase activity (EC 2.7.4.21)
Where:
  5-PP-IP4 = 5-diphospho-1D-myo-inositol 1,3,4,6-tetrakisphosphate(11-)
References, PMID: 11502751, 18355727, 10827188
Followed by: step 9
Leads on, in another pathway, to: 5-PP-IP4 transports from the nucleus to the cytosol (in IPs transport between nucleus and cytosol)

9. 5-PP-IP4 is phosphorylated to 1,5-(PP)2-IP3 by IP6K1/2 in the nucleus
ATP + 5-PP-IP4 => 1,5-(PP)2-IP3 + ADP
Location: nucleoplasm
Catalyst: IP6K1/2, diphosphoinositol tetrakisphosphate kinase activity (EC 2.7.1)
Where:
  1,5-(PP)2-IP3 = 1,5-bis(diphospho)-1D-myo-inositol 3,4,6-trisphosphate
References, PMID: 11502751, 18355727, 10827188

10. 1-PP-IP5 is phosphorylated to 1,5-(PP)2-IP4 by IP6K1/2 in the nucleus
1-PP-IP5 + ATP + H+ => 1,5-(PP)2-IP4 + ADP
Location: nucleoplasm
Catalyst: IP6K1/2, diphosphoinositol pentakisphosphate kinase activity
Where:
  1-PP-IP5 = 1-diphospho-1D-myo-inositol 2,3,4,5,6-pentakisphosphate(13-)
  1,5-(PP)2-IP4 = 1,5-bis(diphospho)-1D-myo-inositol 2,3,4,6-tetrakisphosphate(13-)
References, PMID: 17412958, 11502751
Follows, from another pathway: 1/3-PP-IP5 transports from the cytosol to the nucleus (in IP6 and IP7 transport between cytosol and nucleus)
Leads on, in another pathway, to: (PP)2-IP4 transports from the nucleus to the cytosol (in IPs transport between nucleus and cytosol)

Participating genes (4): Ip6k1, Ip6k2, Ipmk, Ippk